# Taurine and hypotaurine metabolism - Zobellia galactanivorans
KEGG pathway zga00430
Organism: Zobellia galactanivorans (Prokaryotes > Bacteria > Bacteroidota > Zobellia)
Genes are placed on KEGG's reference pathway by orthology. The organism may not use every step.
Class: Metabolism > Metabolism of other amino acids

Reactions:
  Taurine => 5-L-Glutamyl-taurine. (5-L-Glutamyl)-peptide + Taurine <=> Peptide + 5-L-Glutamyl-taurine (R01687, EC 2.3.2.2). Catalysed by gamma-glutamyltranspeptidase / glutathione hydrolase: ggtA (ZOBELLIA_4414).
  L-Alanine <=> Pyruvate. L-Alanine + NAD+ + H2O <=> Pyruvate + Ammonia + NADH + H+ (R00396, EC 1.4.1.1). Catalysed by alanine dehydrogenase: ald1 (ZOBELLIA_2868), aldA (ZOBELLIA_4533).
